A KEGG organism pathway
Organism: Tenebrio molitor (yellow mealworm) (Eukaryotes > Animals > Insects > Coleoptera)
Derived from the reference map by orthology, which does not show that the pathway is active here.
Only part of this genome's gene assignments is listed here.

Reaction sequence 1 (genes listed for only part of it):
1) Heparan sulfate <=> (GlcA)2 (GlcN)1 (GlcNAc)1 (LIdoA)1 (S)4. Heparan sulfate + H2O <=> Heparan sulfate + G13034 (R07811, EC 3.2.1.166). Catalysed by heparanase: 138132502.
2) (GlcA)2 (GlcN)1 (GlcNAc)1 (LIdoA)1 (S)4 => (GlcA)2 (GlcN)1 (GlcNAc)1 (LIdoA)1 (S)3. G13034 + H2O <=> G13035 + Sulfate (R07812, EC 3.1.6.13). Catalysed by iduronate 2-sulfatase: Ids (138132736).
3) (GlcA)2 (GlcN)1 (GlcNAc)1 (LIdoA)1 (S)3 => (GlcA)2 (GlcN)1 (GlcNAc)1 (S)3. G13035 + H2O <=> G13036 + L-Iduronic acid (R07813, EC 3.2.1.76). Catalysed by L-iduronidase: Idua (138135858).
4) (GlcA)2 (GlcN)1 (GlcNAc)1 (S)3 => (GlcA)2 (GlcN)1 (GlcNAc)1 (S)2. G13036 + H2O <=> G13037 + Sulfate (R07814, EC 3.10.1.1). Catalysed by N-sulfoglucosamine sulfohydrolase: Sgsh (138138884).
5) (GlcA)2 (GlcN)1 (GlcNAc)1 (S)2 => (GlcA)2 (GlcNAc)2 (S)2. Acetyl-CoA + G13037 <=> CoA + G13038 (R07815, EC 2.3.1.78). Catalysed by heparan-alpha-glucosaminide N-acetyltransferase: 138123578, Hgsnat (138128232).
6) (GlcA)2 (GlcNAc)2 (S)2 => (GlcA)2 (GlcNAc)1 (S)2. Reaction R07816.
7) (GlcA)2 (GlcNAc)1 (S)2 => (GlcA)2 (GlcNAc)1 (S)1. Reaction R07817.
8) (GlcA)2 (GlcNAc)1 (S)1 => (GlcA)1 (GlcNAc)1 (S)1. G13040 + H2O <=> G09660 + D-Glucuronate (R07818, EC 3.2.1.31). Catalysed by beta-glucuronidase: 138138118, 138138119, 138138192.
9) (GlcA)1 (GlcNAc)1 (S)1 => (GlcA)1 (GlcNAc)1. G09660 + H2O <=> G02632 + Sulfate (R07819, EC 3.1.6.14). Catalysed by N-acetylglucosamine-6-sulfatase: 138129819.

Reaction sequence 2 (genes listed for only part of it):
1) Keratan sulfate => (Gal)2 (GlcNAc)2 (S)3. Reaction R07805.
2) (Gal)2 (GlcNAc)2 (S)3 => (Gal)2 (GlcNAc)2 (S)2. Reaction R07806.
3) (Gal)2 (GlcNAc)2 (S)2 => (Gal)1 (GlcNAc)2 (S)2. Reaction R07807.
4) (Gal)1 (GlcNAc)2 (S)2 => (Gal)1 (GlcNAc)2 (S)1. G13073 + H2O <=> G13074 + Sulfate (R07808, EC 3.1.6.14). Catalysed by N-acetylglucosamine-6-sulfatase: 138129819.
5) (Gal)1 (GlcNAc)2 (S)1 => (Gal)1 (GlcNAc)1 (S)1. G13074 + H2O <=> G01391 + N-Acetyl-D-glucosamine (R07809, EC 3.2.1.52). Catalysed by hexosaminidase: Hexo2 (138122181), 138123154, 138123155, 138123156, 138123157, 138123159, 138123160, 138123161, 138123162, Hexo1 (138124101), 138124962.
- Alternative to steps 4-5: (Gal)1 (GlcNAc)2 (S)2 => (Gal)1 (GlcNAc)1 (S)1. G13073 + H2O <=> G01391 + N-Acetyl-D-glucosamine 6-sulfate (R07810, EC 3.2.1.52). Catalysed by hexosaminidase: Hexo2, 138123154, 138123155, 138123156, 138123157, 138123159, 138123160, 138123161, 138123162, Hexo1, 138124962.

Further reactions:
- (GalNAc)2 (GlcA)1 (LIdoA)1 (S)3 => (GalNAc)2 (GlcA)1 (LIdoA)1 (S)2. G13041 + H2O <=> G13042 + Sulfate (R07821, EC 3.1.6.13). Catalysed by iduronate 2-sulfatase: Ids.
- (GalNAc)2 (GlcA)1 (LIdoA)1 (S)2 => (GalNAc)2 (GlcA)1 (S)2. G13042 + H2O <=> G12336 + L-Iduronic acid (R07822, EC 3.2.1.76). Catalysed by L-iduronidase: Idua.
- (GlcA)2 (GlcNAc)2 => (GlcA)1 (GlcNAc)2. G00526 + H2O <=> G00711 + D-Glucuronate (R10830, EC 3.2.1.31). Catalysed by beta-glucuronidase: 138138118, 138138119, 138138192.

The pathway described above: Glycosaminoglycan degradation - Tenebrio molitor (yellow mealworm)
KEGG pathway tmol00531
Class: Metabolism > Glycan biosynthesis and metabolism

Modules complete in this genome:
- Heparan sulfate degradation (M00078)
